# Aminoacyl-tRNA biosynthesis - Thermococcus barossii
KEGG pathway tbs00970
Organism: Thermococcus barossii (Prokaryotes > Archaea > Methanobacteriota > Thermococcus)
The steps and any description are KEGG's general ones. This genome's genes are matched to them by orthology.
Class: Genetic Information Processing > Translation

Reactions
- L-Tyrosine => L-Tyrosyl-tRNA(Tyr). ATP + L-Tyrosine + tRNA(Tyr) <=> AMP + Diphosphate + L-Tyrosyl-tRNA(Tyr) (R02918, EC 6.1.1.1). Catalysed by tyrosyl-tRNA synthetase: A3L01_05685.
- L-Alanine => L-Alanyl-tRNA. ATP + L-Alanine + tRNA(Ala) <=> AMP + Diphosphate + L-Alanyl-tRNA (R03038, EC 6.1.1.7). Catalysed by alanyl-tRNA synthetase: A3L01_05140, A3L01_09720, A3L01_07890, A3L01_09860.
- L-Arginine => L-Arginyl-tRNA(Arg). ATP + L-Arginine + tRNA(Arg) <=> AMP + Diphosphate + L-Arginyl-tRNA(Arg) (R03646, EC 6.1.1.19). Catalysed by arginyl-tRNA synthetase: A3L01_03255.
- L-Asparagine => L-Asparaginyl-tRNA(Asn). ATP + L-Asparagine + tRNA(Asn) <=> AMP + Diphosphate + L-Asparaginyl-tRNA(Asn) (R03648, EC 6.1.1.22). Catalysed by asparaginyl-tRNA synthetase: A3L01_00970, A3L01_05565.
- L-Cysteine => L-Cysteinyl-tRNA(Cys). ATP + L-Cysteine + tRNA(Cys) <=> AMP + Diphosphate + L-Cysteinyl-tRNA(Cys) (R03650, EC 6.1.1.16). Catalysed by cysteinyl-tRNA synthetase: A3L01_03735; cysteinyl-tRNA synthetase, unknown class: A3L01_04190.
- Glutaminyl-tRNA => L-Glutamyl-tRNA(Gln). Glutaminyl-tRNA + L-Glutamate + Orthophosphate + ADP <=> L-Glutamyl-tRNA(Gln) + L-Glutamine + ATP + H2O (R03905, EC 6.3.5.7). Catalysed by glutamyl-tRNA(Gln) amidotransferase subunit E: A3L01_02705; glutamyl-tRNA(Gln) amidotransferase subunit D: A3L01_02710.
- Glycine => Glycyl-tRNA(Gly). ATP + Glycine + tRNA(Gly) <=> AMP + Diphosphate + Glycyl-tRNA(Gly) (R03654, EC 6.1.1.14). Catalysed by glycyl-tRNA synthetase: A3L01_03960.
- L-Histidine => L-Histidyl-tRNA(His). ATP + L-Histidine + tRNA(His) <=> AMP + Diphosphate + L-Histidyl-tRNA(His) (R03655, EC 6.1.1.21). Catalysed by histidyl-tRNA synthetase: A3L01_09590.
- L-Isoleucine => L-Isoleucyl-tRNA(Ile). ATP + L-Isoleucine + tRNA(Ile) <=> AMP + Diphosphate + L-Isoleucyl-tRNA(Ile) (R03656, EC 6.1.1.5). Catalysed by isoleucyl-tRNA synthetase: A3L01_10110.
- L-Leucine => L-Leucyl-tRNA. ATP + L-Leucine + tRNA(Leu) <=> AMP + Diphosphate + L-Leucyl-tRNA (R03657, EC 6.1.1.4). Catalysed by leucyl-tRNA synthetase: leuS (A3L01_01435).
- L-Lysine => L-Lysyl-tRNA. ATP + L-Lysine + tRNA(Lys) <=> AMP + Diphosphate + L-Lysyl-tRNA (R03658, EC 6.1.1.6). Catalysed by lysyl-tRNA synthetase, class I: A3L01_07695.
- L-Methionine => L-Methionyl-tRNA. ATP + L-Methionine + tRNA(Met) <=> AMP + Diphosphate + L-Methionyl-tRNA (R03659, EC 6.1.1.10). Catalysed by methionyl-tRNA synthetase: A3L01_03605.
- L-Phenylalanine => L-Phenylalanyl-tRNA(Phe). ATP + L-Phenylalanine + tRNA(Phe) <=> AMP + Diphosphate + L-Phenylalanyl-tRNA(Phe) (R03660, EC 6.1.1.20). Catalysed by phenylalanyl-tRNA synthetase alpha chain: A3L01_02675; phenylalanyl-tRNA synthetase beta chain: A3L01_02670.
- L-Proline => L-Prolyl-tRNA(Pro). ATP + L-Proline + tRNA(Pro) <=> AMP + Diphosphate + L-Prolyl-tRNA(Pro) (R03661, EC 6.1.1.15). Catalysed by prolyl-tRNA synthetase: A3L01_03560.
- L-Serine => L-Seryl-tRNA(Ser). ATP + L-Serine + tRNA(Ser) <=> AMP + Diphosphate + L-Seryl-tRNA(Ser) (R03662, EC 6.1.1.11). Catalysed by seryl-tRNA synthetase: A3L01_06205.
- L-Threonine => L-Threonyl-tRNA(Thr). ATP + L-Threonine + tRNA(Thr) <=> AMP + Diphosphate + L-Threonyl-tRNA(Thr) (R03663, EC 6.1.1.3). Catalysed by threonyl-tRNA synthetase: A3L01_02580.
- L-Tryptophan => L-Tryptophanyl-tRNA(Trp). ATP + L-Tryptophan + tRNA(Trp) <=> AMP + Diphosphate + L-Tryptophanyl-tRNA(Trp) (R03664, EC 6.1.1.2). Catalysed by tryptophanyl-tRNA synthetase: A3L01_09190.
- L-Valine => L-Valyl-tRNA(Val). ATP + L-Valine + tRNA(Val) <=> AMP + Diphosphate + L-Valyl-tRNA(Val) (R03665, EC 6.1.1.9). Catalysed by valyl-tRNA synthetase: A3L01_04155.
- L-Aspartate => L-Aspartyl-tRNA(Asp). tRNA(Asp) + L-Aspartate + ATP <=> L-Aspartyl-tRNA(Asp) + Diphosphate + AMP (R05577, EC 6.1.1.12). Catalysed by aspartyl-tRNA synthetase: aspC (A3L01_02405).
- L-Glutamate => L-Glutamyl-tRNA(Glu). tRNA(Glu) + L-Glutamate + ATP <=> L-Glutamyl-tRNA(Glu) + Diphosphate + AMP (R05578, EC 6.1.1.17). Catalysed by glutamyl-tRNA synthetase: gltX (A3L01_02120).
- L-Serine => L-Seryl-tRNA(Sec). ATP + L-Serine + tRNA(Sec) <=> AMP + Diphosphate + L-Seryl-tRNA(Sec) (R08218, EC 6.1.1.11). Catalysed by seryl-tRNA synthetase: A3L01_06205.

Other genes on the map
- A3L01_08085: tRNA-Ala [K14218]
- A3L01_07725: tRNA-Ala [K14218]
- A3L01_02445: tRNA-Ala [K14218]
- A3L01_01295: tRNA-Arg [K14219]
- A3L01_01355: tRNA-Arg [K14219]
- A3L01_07605: tRNA-Arg [K14219]
- A3L01_05580: tRNA-Arg [K14219]
- A3L01_02150: tRNA-Arg [K14219]
- A3L01_01980: tRNA-Asn [K14220]
- A3L01_00535: tRNA-Asp [K14221]
- A3L01_01910: tRNA-Cys [K14222]
- A3L01_00295: tRNA-Gln [K14223]
- A3L01_09040: tRNA-Gln [K14223]
- A3L01_10300: tRNA-Glu [K14224]
- A3L01_04135: tRNA-Glu [K14224]
- A3L01_01350: tRNA-Gly [K14225]
- A3L01_07500: tRNA-Gly [K14225]
- A3L01_08405: tRNA-Gly [K14225]
- A3L01_08545: tRNA-His [K14226]
- A3L01_10305: tRNA-Ile [K14227]
- A3L01_01575: tRNA-Leu [K14228]
- A3L01_01265: tRNA-Leu [K14228]
- A3L01_01220: tRNA-Leu [K14228]
- A3L01_05940: tRNA-Leu [K14228]
- A3L01_06945: tRNA-Leu [K14228]
- A3L01_05935: tRNA-Lys [K14229]
- A3L01_00540: tRNA-Lys [K14229]
- A3L01_05920: tRNA-Met [K14230]
- A3L01_01985: tRNA-Met [K14230]
- A3L01_03320: tRNA-Met [K14230]
- A3L01_07495: tRNA-Phe [K14231]
- A3L01_00300: tRNA-Pro [K14232]
- A3L01_01245: tRNA-Pro [K14232]
- A3L01_02235: tRNA-Pro [K14232]
- A3L01_01905: tRNA-Ser [K14233]
- A3L01_04550: tRNA-Ser [K14233]
- A3L01_01195: tRNA-Ser [K14233]
- A3L01_02515: tRNA-Ser [K14233]
- A3L01_04395: tRNA-Thr [K14234]
- A3L01_02230: tRNA-Thr [K14234]
- A3L01_01975: tRNA-Thr [K14234]
- A3L01_08315: tRNA-Trp [K14235]
- A3L01_08495: tRNA-Tyr [K14236]
- A3L01_03795: tRNA-Val [K14237]
- A3L01_07600: tRNA-Val [K14237]
- A3L01_02440: tRNA-Val [K14237]
